Protoporphyrin-IX biosynthesis in Halalkalicoccus paucihalophilus

Class: Porphyrin-containing compound metabolism. Proteins placed by automatic annotation (unreviewed entries).

Sub-pathway: 5-aminolevulinate from L-glutamyl-tRNA(Glu)
Step 1 of 2: glutamyl-tRNA reductase (EC 1.2.1.70). Genes: hemA (HAPAU_14700, A0A151AFM9)
  (S)-4-amino-5-oxopentanoate + tRNA(Glu) + NADP(+) = L-glutamyl-tRNA(Glu) + NADPH + H(+) [RHEA:12344]
Step 2 of 2: glutamate-1-semialdehyde 2,1-aminomutase (EC 5.4.3.8). Genes: hemL_3 (HAPAU_09510, A0A151AHE8)
  (S)-4-amino-5-oxopentanoate = 5-aminolevulinate [RHEA:14265]

Sub-pathway: coproporphyrinogen-III from 5-aminolevulinate
Step 1 of 4: porphobilinogen synthase (EC 4.2.1.24). Genes: HAPAU_09580 (A0A151AHF0)
  2 5-aminolevulinate = porphobilinogen + 2 H2O + H(+) [RHEA:24064]
